Galactose metabolism in Myroides pelagicus

Class: Carbohydrate metabolism. Proteins placed by automatic annotation (unreviewed entries).

Member: UDP-glucose 4-epimerase (EC 5.1.3.2). Genes: galE (GJV77_10705, A0A7K1GNE0)
  UDP-alpha-D-glucose = UDP-alpha-D-galactose [RHEA:22168]
